ecModel_batch_improved (Yeast-Species-GEMs, ec_Schizosaccharomyces_pombe_GEM): Reactions with no subsystem (part 14 of 19)
Organism: Schizosaccharomyces pombe
3791 reactions and 848 genes.

2760. pantothenate transport
   (R)-pantothenate [extracellular] + H+ [extracellular] => (R)-pantothenate [cytoplasm] + H+ [cytoplasm]
   Genes: LIZ1_SCHPO

2761. pantothenate transport (reversible)
   (R)-pantothenate [cytoplasm] + H+ [cytoplasm] => (R)-pantothenate [extracellular] + H+ [extracellular]
   Genes: LIZ1_SCHPO

2762. potassium transport
   H+ [extracellular] + potassium [extracellular] => H+ [cytoplasm] + potassium [cytoplasm]
   Genes: TRK1_SCHPO or YDO6_SCHPO or TRK2_SCHPO

2763. potassium transport (reversible)
   H+ [cytoplasm] + potassium [cytoplasm] => H+ [extracellular] + potassium [extracellular]
   Genes: TRK1_SCHPO or YDO6_SCHPO or TRK2_SCHPO

2764. Vacuolar cation-chloride cotransporter 1 (Vacuolar homolog of CCC family protein 1) (reversible), EC 3.6.3.7
   potassium [cytoplasm] + sodium [cytoplasm] + chloride [cytoplasm] => sodium [vacuole] + potassium [vacuole] + chloride [vacuole]
   Genes: YNSG_SCHPO
   Note: NOTES: added after new annotation (PR #142)

2765. Vacuolar cation-chloride cotransporter 1 (Vacuolar homolog of CCC family protein 1), EC 3.6.3.7
   sodium [vacuole] + potassium [vacuole] + chloride [vacuole] => potassium [cytoplasm] + sodium [cytoplasm] + chloride [cytoplasm]
   Genes: YNSG_SCHPO
   Note: NOTES: added after new annotation (PR #142)

2766. Anion/proton exchange transporter GEF1 (CLC protein GEF1) (ClC-A) (ClC-Y1) (Voltage-gated chloride channel) [Cleaved into: GEF1 N-terminal; GEF1 C-terminal] (reversible)
   chloride [cytoplasm] => chloride [Golgi]
   Genes: YHYB_SCHPO
   Note: NOTES: added after new annotation (PR #142)

2767. Anion/proton exchange transporter GEF1 (CLC protein GEF1) (ClC-A) (ClC-Y1) (Voltage-gated chloride channel) [Cleaved into: GEF1 N-terminal; GEF1 C-terminal]
   chloride [Golgi] => chloride [cytoplasm]
   Genes: YHYB_SCHPO
   Note: NOTES: added after new annotation (PR #142)

2768. chloride transport (reversible)
   chloride [cytoplasm] => chloride [extracellular]
   Genes: YHW5_SCHPO
   Note: NOTES:added for BiomassUpdate (PR #174)

2769. chloride transport
   chloride [extracellular] => chloride [cytoplasm]
   Genes: YHW5_SCHPO
   Note: NOTES:added for BiomassUpdate (PR #174)

2770. spermidine transport
   H+ [cytoplasm] + spermidine [extracellular] => H+ [extracellular] + spermidine [cytoplasm]
   Genes: DUR31_SCHPO or YI26_SCHPO or YQO5_SCHPO or YN43_SCHPO or ISP5_SCHPO or AAT1_SCHPO or CAT1_SCHPO or YN41_SCHPO or YH81_SCHPO or YHE1_SCHPO or YQO5_SCHPO or MEU22_SCHPO or CAT1_SCHPO or YN2F_SCHPO

2771. spermidine transport
   H+ [vacuole] + spermidine [cytoplasm] => H+ [cytoplasm] + spermidine [vacuole]
   Genes: YQO5_SCHPO or YN43_SCHPO or YN41_SCHPO or YQO5_SCHPO or YN2F_SCHPO

2772. spermidine transport (reversible)
   H+ [cytoplasm] + spermidine [vacuole] => H+ [vacuole] + spermidine [cytoplasm]
   Genes: YQO5_SCHPO or YN43_SCHPO or YN41_SCHPO or YQO5_SCHPO or YN2F_SCHPO

2773. spermidine transport (reversible)
   H+ [extracellular] + spermidine [cytoplasm] => H+ [cytoplasm] + spermidine [extracellular]
   Genes: DUR31_SCHPO or YI26_SCHPO or YQO5_SCHPO or YN43_SCHPO or ISP5_SCHPO or AAT1_SCHPO or CAT1_SCHPO or YN41_SCHPO or YH81_SCHPO or YHE1_SCHPO or YQO5_SCHPO or MEU22_SCHPO or CAT1_SCHPO or YN2F_SCHPO

2774. spermidine:(acceptor) oxidoreductase (arm)
   H2O + oxygen + spermidine => pmet_r_4880  (cytoplasm)
   Genes: LSD2_SCHPO or LSD1_SCHPO

2775. spermine transport
   H+ [cytoplasm] + spermine [extracellular] => H+ [extracellular] + spermine [cytoplasm]
   Genes: YQO5_SCHPO or YN43_SCHPO or YHA8_SCHPO or YN41_SCHPO or YQO5_SCHPO or YN2F_SCHPO

2776. spermine transport
   H+ [vacuole] + spermine [cytoplasm] => H+ [cytoplasm] + spermine [vacuole]
   Genes: YQO5_SCHPO or YN43_SCHPO or YHA8_SCHPO or YN41_SCHPO or YQO5_SCHPO or YN2F_SCHPO

2777. spermine transport (reversible)
   H+ [cytoplasm] + spermine [vacuole] => H+ [vacuole] + spermine [cytoplasm]
   Genes: YQO5_SCHPO or YN43_SCHPO or YHA8_SCHPO or YN41_SCHPO or YQO5_SCHPO or YN2F_SCHPO

2778. spermine transport (reversible)
   H+ [extracellular] + spermine [cytoplasm] => H+ [cytoplasm] + spermine [extracellular]
   Genes: YQO5_SCHPO or YN43_SCHPO or YHA8_SCHPO or YN41_SCHPO or YQO5_SCHPO or YN2F_SCHPO

2779. taurine transport
   taurine [cytoplasm] => taurine [extracellular]

2780. taurine transport (reversible)
   taurine [extracellular] => taurine [cytoplasm]

2781. inositol phosphomannosylinositol phosphoceramide A (C24) [Golgi] SLIME rxn
   inositol phosphomannosylinositol phosphoceramide A (C24) [Golgi] => 1.29853 inositol phosphomannosylinositol phosphoceramide backbone [Golgi] + 0.284483 C18:0 chain [cytoplasm] + 0.368644 C24:0 chain [cytoplasm]
   Note: NOTES: pseudo-reaction part of the SLIMEr formalism (PR #112); units in mg/gDWh

2782. inositol phosphomannosylinositol phosphoceramide transport
   inositol phosphomannosylinositol phosphoceramide backbone [Golgi] => inositol phosphomannosylinositol phosphoceramide backbone [cytoplasm]
   Note: NOTES: pseudo-reaction part of the SLIMEr formalism (PR #112); units in mg/gDWh

2783. inositol phosphomannosylinositol phosphoceramide A (C26) [Golgi] SLIME rxn
   inositol phosphomannosylinositol phosphoceramide A (C26) [Golgi] => 1.32658 inositol phosphomannosylinositol phosphoceramide backbone [Golgi] + 0.284483 C18:0 chain [cytoplasm] + 0.396698 C26:0 chain [cytoplasm]
   Note: NOTES: pseudo-reaction part of the SLIMEr formalism (PR #112); units in mg/gDWh

2784. inositol phosphomannosylinositol phosphoceramide B' (C24) [Golgi] SLIME rxn
   inositol phosphomannosylinositol phosphoceramide B' (C24) [Golgi] => 1.31453 inositol phosphomannosylinositol phosphoceramide backbone [Golgi] + 0.284483 C18:0 chain [cytoplasm] + 0.368644 C24:0 chain [cytoplasm]
   Note: NOTES: pseudo-reaction part of the SLIMEr formalism (PR #112); units in mg/gDWh

2785. inositol phosphomannosylinositol phosphoceramide B' (C26) [Golgi] SLIME rxn
   inositol phosphomannosylinositol phosphoceramide B' (C26) [Golgi] => 1.34258 inositol phosphomannosylinositol phosphoceramide backbone [Golgi] + 0.284483 C18:0 chain [cytoplasm] + 0.396698 C26:0 chain [cytoplasm]
   Note: NOTES: pseudo-reaction part of the SLIMEr formalism (PR #112); units in mg/gDWh

2786. inositol phosphomannosylinositol phosphoceramide B (C24) [Golgi] SLIME rxn
   inositol phosphomannosylinositol phosphoceramide B (C24) [Golgi] => 1.31453 inositol phosphomannosylinositol phosphoceramide backbone [Golgi] + 0.284483 C18:0 chain [cytoplasm] + 0.368644 C24:0 chain [cytoplasm]
   Note: NOTES: pseudo-reaction part of the SLIMEr formalism (PR #112); units in mg/gDWh

2787. inositol phosphomannosylinositol phosphoceramide B (C26) [Golgi] SLIME rxn
   inositol phosphomannosylinositol phosphoceramide B (C26) [Golgi] => 1.34258 inositol phosphomannosylinositol phosphoceramide backbone [Golgi] + 0.284483 C18:0 chain [cytoplasm] + 0.396698 C26:0 chain [cytoplasm]
   Note: NOTES: pseudo-reaction part of the SLIMEr formalism (PR #112); units in mg/gDWh

2788. inositol phosphomannosylinositol phosphoceramide C (C24) [Golgi] SLIME rxn
   inositol phosphomannosylinositol phosphoceramide C (C24) [Golgi] => 1.33053 inositol phosphomannosylinositol phosphoceramide backbone [Golgi] + 0.284483 C18:0 chain [cytoplasm] + 0.368644 C24:0 chain [cytoplasm]
   Note: NOTES: pseudo-reaction part of the SLIMEr formalism (PR #112); units in mg/gDWh

2789. inositol phosphomannosylinositol phosphoceramide C (C26) [Golgi] SLIME rxn
   inositol phosphomannosylinositol phosphoceramide C (C26) [Golgi] => 1.35858 inositol phosphomannosylinositol phosphoceramide backbone [Golgi] + 0.284483 C18:0 chain [cytoplasm] + 0.396698 C26:0 chain [cytoplasm]
   Note: NOTES: pseudo-reaction part of the SLIMEr formalism (PR #112); units in mg/gDWh

2790. inositol phosphomannosylinositol phosphoceramide D (C24) [Golgi] SLIME rxn
   inositol phosphomannosylinositol phosphoceramide D (C24) [Golgi] => 1.34653 inositol phosphomannosylinositol phosphoceramide backbone [Golgi] + 0.284483 C18:0 chain [cytoplasm] + 0.368644 C24:0 chain [cytoplasm]
   Note: NOTES: pseudo-reaction part of the SLIMEr formalism (PR #112); units in mg/gDWh

2791. inositol phosphomannosylinositol phosphoceramide D (C26) [Golgi] SLIME rxn
   inositol phosphomannosylinositol phosphoceramide D (C26) [Golgi] => 1.37458 inositol phosphomannosylinositol phosphoceramide backbone [Golgi] + 0.284483 C18:0 chain [cytoplasm] + 0.396698 C26:0 chain [cytoplasm]
   Note: NOTES: pseudo-reaction part of the SLIMEr formalism (PR #112); units in mg/gDWh

2792. mannosylinositol phosphorylceramide B' (C24) [Golgi] SLIME rxn
   mannosylinositol phosphorylceramide B' (C24) [Golgi] => 1.07241 mannosylinositol phosphorylceramide backbone [Golgi] + 0.284483 C18:0 chain [cytoplasm] + 0.368644 C24:0 chain [cytoplasm]
   Note: NOTES: pseudo-reaction part of the SLIMEr formalism (PR #112); units in mg/gDWh

2793. mannosylinositol phosphorylceramide transport
   mannosylinositol phosphorylceramide backbone [Golgi] => mannosylinositol phosphorylceramide backbone [cytoplasm]
   Note: NOTES: pseudo-reaction part of the SLIMEr formalism (PR #112); units in mg/gDWh

2794. mannosylinositol phosphorylceramide B' (C26) [Golgi] SLIME rxn
   mannosylinositol phosphorylceramide B' (C26) [Golgi] => 1.10046 mannosylinositol phosphorylceramide backbone [Golgi] + 0.284483 C18:0 chain [cytoplasm] + 0.396698 C26:0 chain [cytoplasm]
   Note: NOTES: pseudo-reaction part of the SLIMEr formalism (PR #112); units in mg/gDWh

2795. mannosylinositol phosphorylceramide C (C24) [Golgi] SLIME rxn
   mannosylinositol phosphorylceramide C (C24) [Golgi] => 1.08841 mannosylinositol phosphorylceramide backbone [Golgi] + 0.284483 C18:0 chain [cytoplasm] + 0.368644 C24:0 chain [cytoplasm]
   Note: NOTES: pseudo-reaction part of the SLIMEr formalism (PR #112); units in mg/gDWh

2796. mannosylinositol phosphorylceramide C (C26) [Golgi] SLIME rxn
   mannosylinositol phosphorylceramide C (C26) [Golgi] => 1.11646 mannosylinositol phosphorylceramide backbone [Golgi] + 0.284483 C18:0 chain [cytoplasm] + 0.396698 C26:0 chain [cytoplasm]
   Note: NOTES: pseudo-reaction part of the SLIMEr formalism (PR #112); units in mg/gDWh

2797. mannosylinositol phosphorylceramide A (C24) [Golgi] SLIME rxn
   mannosylinositol phosphorylceramide A (C24) [Golgi] => 1.05641 mannosylinositol phosphorylceramide backbone [Golgi] + 0.284483 C18:0 chain [cytoplasm] + 0.368644 C24:0 chain [cytoplasm]
   Note: NOTES: pseudo-reaction part of the SLIMEr formalism (PR #112); units in mg/gDWh

2798. mannosylinositol phosphorylceramide A (C26) [Golgi] SLIME rxn
   mannosylinositol phosphorylceramide A (C26) [Golgi] => 1.08446 mannosylinositol phosphorylceramide backbone [Golgi] + 0.284483 C18:0 chain [cytoplasm] + 0.396698 C26:0 chain [cytoplasm]
   Note: NOTES: pseudo-reaction part of the SLIMEr formalism (PR #112); units in mg/gDWh

2799. mannosylinositol phosphorylceramide B (C24) [Golgi] SLIME rxn
   mannosylinositol phosphorylceramide B (C24) [Golgi] => 1.07241 mannosylinositol phosphorylceramide backbone [Golgi] + 0.284483 C18:0 chain [cytoplasm] + 0.368644 C24:0 chain [cytoplasm]
   Note: NOTES: pseudo-reaction part of the SLIMEr formalism (PR #112); units in mg/gDWh

2800. mannosylinositol phosphorylceramide B (C26) [Golgi] SLIME rxn
   mannosylinositol phosphorylceramide B (C26) [Golgi] => 1.10046 mannosylinositol phosphorylceramide backbone [Golgi] + 0.284483 C18:0 chain [cytoplasm] + 0.396698 C26:0 chain [cytoplasm]
   Note: NOTES: pseudo-reaction part of the SLIMEr formalism (PR #112); units in mg/gDWh

2801. mannosylinositol phosphorylceramide D (C24) [Golgi] SLIME rxn
   mannosylinositol phosphorylceramide D (C24) [Golgi] => 1.1044 mannosylinositol phosphorylceramide backbone [Golgi] + 0.284483 C18:0 chain [cytoplasm] + 0.368644 C24:0 chain [cytoplasm]
   Note: NOTES: pseudo-reaction part of the SLIMEr formalism (PR #112); units in mg/gDWh

2802. mannosylinositol phosphorylceramide D (C26) [Golgi] SLIME rxn
   mannosylinositol phosphorylceramide D (C26) [Golgi] => 1.13246 mannosylinositol phosphorylceramide backbone [Golgi] + 0.284483 C18:0 chain [cytoplasm] + 0.396698 C26:0 chain [cytoplasm]
   Note: NOTES: pseudo-reaction part of the SLIMEr formalism (PR #112); units in mg/gDWh

2803. 1-phosphatidyl-1D-myo-inositol (1-16:0, 2-16:1) [cytoplasm] SLIME rxn
   1-phosphatidyl-1D-myo-inositol (1-16:0, 2-16:1) => 0.809028 1-phosphatidyl-1D-myo-inositol backbone + 0.256429 C16:0 chain + 0.254413 C16:1 chain  (cytoplasm)
   Note: NOTES: pseudo-reaction part of the SLIMEr formalism (PR #112); units in mg/gDWh

2804. 1-phosphatidyl-1D-myo-inositol (1-16:1, 2-16:1) [cytoplasm] SLIME rxn
   1-phosphatidyl-1D-myo-inositol (1-16:1, 2-16:1) => 0.807012 1-phosphatidyl-1D-myo-inositol backbone + 0.508826 C16:1 chain  (cytoplasm)
   Note: NOTES: pseudo-reaction part of the SLIMEr formalism (PR #112); units in mg/gDWh

2805. 1-phosphatidyl-1D-myo-inositol (1-18:1, 2-16:1) [cytoplasm] SLIME rxn
   1-phosphatidyl-1D-myo-inositol (1-18:1, 2-16:1) => 0.835066 1-phosphatidyl-1D-myo-inositol backbone + 0.254413 C16:1 chain + 0.282467 C18:1 chain  (cytoplasm)
   Note: NOTES: pseudo-reaction part of the SLIMEr formalism (PR #112); units in mg/gDWh

2806. 1-phosphatidyl-1D-myo-inositol (1-16:0, 2-18:1) [cytoplasm] SLIME rxn
   1-phosphatidyl-1D-myo-inositol (1-16:0, 2-18:1) => 0.837082 1-phosphatidyl-1D-myo-inositol backbone + 0.256429 C16:0 chain + 0.282467 C18:1 chain  (cytoplasm)
   Note: NOTES: pseudo-reaction part of the SLIMEr formalism (PR #112); units in mg/gDWh

2807. 1-phosphatidyl-1D-myo-inositol (1-16:1, 2-18:1) [cytoplasm] SLIME rxn
   1-phosphatidyl-1D-myo-inositol (1-16:1, 2-18:1) => 0.835066 1-phosphatidyl-1D-myo-inositol backbone + 0.254413 C16:1 chain + 0.282467 C18:1 chain  (cytoplasm)
   Note: NOTES: pseudo-reaction part of the SLIMEr formalism (PR #112); units in mg/gDWh

2808. 1-phosphatidyl-1D-myo-inositol (1-18:1, 2-18:1) [cytoplasm] SLIME rxn
   1-phosphatidyl-1D-myo-inositol (1-18:1, 2-18:1) => 0.86312 1-phosphatidyl-1D-myo-inositol backbone + 0.564934 C18:1 chain  (cytoplasm)
   Note: NOTES: pseudo-reaction part of the SLIMEr formalism (PR #112); units in mg/gDWh

2809. ergosteryl palmitoleate [endoplasmic reticulum membrane] SLIME rxn
   ergosteryl palmitoleate [endoplasmic reticulum membrane] => 0.633054 ergosterol ester backbone [endoplasmic reticulum membrane] + 0.254413 C16:1 chain [cytoplasm]
   Note: NOTES: pseudo-reaction part of the SLIMEr formalism (PR #112); units in mg/gDWh

2810. ergosterol ester transport, ER membrane-cytoplasm
   ergosterol ester backbone [endoplasmic reticulum membrane] => ergosterol ester backbone [cytoplasm]
   Note: NOTES: pseudo-reaction part of the SLIMEr formalism (PR #112); units in mg/gDWh

2811. ergosterol ester transport, ER membrane-cytoplasm (reversible)
   ergosterol ester backbone [cytoplasm] => ergosterol ester backbone [endoplasmic reticulum membrane]
   Note: NOTES: pseudo-reaction part of the SLIMEr formalism (PR #112); units in mg/gDWh

2812. ergosteryl oleate [endoplasmic reticulum membrane] SLIME rxn
   ergosteryl oleate [endoplasmic reticulum membrane] => 0.661108 ergosterol ester backbone [endoplasmic reticulum membrane] + 0.282467 C18:1 chain [cytoplasm]
   Note: NOTES: pseudo-reaction part of the SLIMEr formalism (PR #112); units in mg/gDWh

2813. stearate [cytoplasm] SLIME rxn
   stearate => 0.283475 fatty acid backbone + 0.284483 C18:0 chain  (cytoplasm)
   Note: NOTES: pseudo-reaction part of the SLIMEr formalism (PR #112); units in mg/gDWh

2814. phosphatidylcholine (1-16:0, 2-16:1) [endoplasmic reticulum membrane] SLIME rxn
   phosphatidylcholine (1-16:0, 2-16:1) [endoplasmic reticulum membrane] => 0.732035 phosphatidylcholine backbone [endoplasmic reticulum membrane] + 0.256429 C16:0 chain [cytoplasm] + 0.254413 C16:1 chain [cytoplasm]
   Note: NOTES: pseudo-reaction part of the SLIMEr formalism (PR #112); units in mg/gDWh

2815. phosphatidylcholine transport, ER membrane-cytoplasm
   phosphatidylcholine backbone [endoplasmic reticulum membrane] => phosphatidylcholine backbone [cytoplasm]
   Note: NOTES: pseudo-reaction part of the SLIMEr formalism (PR #112); units in mg/gDWh

2816. phosphatidylcholine transport, ER membrane-cytoplasm (reversible)
   phosphatidylcholine backbone [cytoplasm] => phosphatidylcholine backbone [endoplasmic reticulum membrane]
   Note: NOTES: pseudo-reaction part of the SLIMEr formalism (PR #112); units in mg/gDWh

2817. phosphatidylcholine (1-16:1, 2-16:1) [endoplasmic reticulum membrane] SLIME rxn
   phosphatidylcholine (1-16:1, 2-16:1) [endoplasmic reticulum membrane] => 0.730019 phosphatidylcholine backbone [endoplasmic reticulum membrane] + 0.508826 C16:1 chain [cytoplasm]
   Note: NOTES: pseudo-reaction part of the SLIMEr formalism (PR #112); units in mg/gDWh

2818. phosphatidylcholine (1-18:0, 2-16:1) [endoplasmic reticulum membrane] SLIME rxn
   phosphatidylcholine (1-18:0, 2-16:1) [endoplasmic reticulum membrane] => 0.744089 phosphatidylcholine backbone [endoplasmic reticulum membrane] + 0.254413 C16:1 chain [cytoplasm] + 0.284483 C18:0 chain [cytoplasm]
   Note: NOTES: pseudo-reaction part of the SLIMEr formalism (PR #112); units in mg/gDWh

2819. phosphatidylcholine (1-18:1, 2-16:1) [endoplasmic reticulum membrane] SLIME rxn
   phosphatidylcholine (1-18:1, 2-16:1) [endoplasmic reticulum membrane] => 0.742074 phosphatidylcholine backbone [endoplasmic reticulum membrane] + 0.254413 C16:1 chain [cytoplasm] + 0.282467 C18:1 chain [cytoplasm]
   Note: NOTES: pseudo-reaction part of the SLIMEr formalism (PR #112); units in mg/gDWh

2820. phosphatidylcholine (1-16:0, 2-18:1) [endoplasmic reticulum membrane] SLIME rxn
   phosphatidylcholine (1-16:0, 2-18:1) [endoplasmic reticulum membrane] => 0.760089 phosphatidylcholine backbone [endoplasmic reticulum membrane] + 0.256429 C16:0 chain [cytoplasm] + 0.282467 C18:1 chain [cytoplasm]
   Note: NOTES: pseudo-reaction part of the SLIMEr formalism (PR #112); units in mg/gDWh

2821. phosphatidylcholine (1-16:1, 2-18:1) [endoplasmic reticulum membrane] SLIME rxn
   phosphatidylcholine (1-16:1, 2-18:1) [endoplasmic reticulum membrane] => 0.758073 phosphatidylcholine backbone [endoplasmic reticulum membrane] + 0.254413 C16:1 chain [cytoplasm] + 0.282467 C18:1 chain [cytoplasm]
   Note: NOTES: pseudo-reaction part of the SLIMEr formalism (PR #112); units in mg/gDWh

2822. phosphatidylcholine (1-18:0, 2-18:1) [endoplasmic reticulum membrane] SLIME rxn
   phosphatidylcholine (1-18:0, 2-18:1) [endoplasmic reticulum membrane] => 0.772143 phosphatidylcholine backbone [endoplasmic reticulum membrane] + 0.284483 C18:0 chain [cytoplasm] + 0.282467 C18:1 chain [cytoplasm]
   Note: NOTES: pseudo-reaction part of the SLIMEr formalism (PR #112); units in mg/gDWh

2823. phosphatidylcholine (1-18:1, 2-18:1) [endoplasmic reticulum membrane] SLIME rxn
   phosphatidylcholine (1-18:1, 2-18:1) [endoplasmic reticulum membrane] => 0.770127 phosphatidylcholine backbone [endoplasmic reticulum membrane] + 0.564934 C18:1 chain [cytoplasm]
   Note: NOTES: pseudo-reaction part of the SLIMEr formalism (PR #112); units in mg/gDWh

2824. triglyceride (1-16:0, 2-16:1, 3-16:0) [endoplasmic reticulum membrane] SLIME rxn
   triglyceride (1-16:0, 2-16:1, 3-16:0) [endoplasmic reticulum membrane] => 0.80532 triglyceride backbone [endoplasmic reticulum membrane] + 0.512858 C16:0 chain [cytoplasm] + 0.254413 C16:1 chain [cytoplasm]
   Note: NOTES: pseudo-reaction part of the SLIMEr formalism (PR #112); units in mg/gDWh

2825. triglyceride transport, ER membrane-cytoplasm
   triglyceride backbone [endoplasmic reticulum membrane] => triglyceride backbone [cytoplasm]
   Note: NOTES: pseudo-reaction part of the SLIMEr formalism (PR #112); units in mg/gDWh

2826. triglyceride transport, ER membrane-cytoplasm (reversible)
   triglyceride backbone [cytoplasm] => triglyceride backbone [endoplasmic reticulum membrane]
   Note: NOTES: pseudo-reaction part of the SLIMEr formalism (PR #112); units in mg/gDWh

2827. triglyceride (1-16:0, 2-18:1, 3-16:0) [endoplasmic reticulum membrane] SLIME rxn
   triglyceride (1-16:0, 2-18:1, 3-16:0) [endoplasmic reticulum membrane] => 0.833373 triglyceride backbone [endoplasmic reticulum membrane] + 0.512858 C16:0 chain [cytoplasm] + 0.282467 C18:1 chain [cytoplasm]
   Note: NOTES: pseudo-reaction part of the SLIMEr formalism (PR #112); units in mg/gDWh

2828. triglyceride (1-16:1, 2-16:1, 3-16:0) [endoplasmic reticulum membrane] SLIME rxn
   triglyceride (1-16:1, 2-16:1, 3-16:0) [endoplasmic reticulum membrane] => 0.803304 triglyceride backbone [endoplasmic reticulum membrane] + 0.256429 C16:0 chain [cytoplasm] + 0.508826 C16:1 chain [cytoplasm]
   Note: NOTES: pseudo-reaction part of the SLIMEr formalism (PR #112); units in mg/gDWh

2829. triglyceride (1-16:1, 2-18:1, 3-16:0) [endoplasmic reticulum membrane] SLIME rxn
   triglyceride (1-16:1, 2-18:1, 3-16:0) [endoplasmic reticulum membrane] => 0.831358 triglyceride backbone [endoplasmic reticulum membrane] + 0.256429 C16:0 chain [cytoplasm] + 0.254413 C16:1 chain [cytoplasm] + 0.282467 C18:1 chain [cytoplasm]
   Note: NOTES: pseudo-reaction part of the SLIMEr formalism (PR #112); units in mg/gDWh

2830. triglyceride (1-18:0, 2-16:1, 3-16:0) [endoplasmic reticulum membrane] SLIME rxn
   triglyceride (1-18:0, 2-16:1, 3-16:0) [endoplasmic reticulum membrane] => 0.833373 triglyceride backbone [endoplasmic reticulum membrane] + 0.256429 C16:0 chain [cytoplasm] + 0.254413 C16:1 chain [cytoplasm] + 0.284483 C18:0 chain [cytoplasm]
   Note: NOTES: pseudo-reaction part of the SLIMEr formalism (PR #112); units in mg/gDWh

2831. triglyceride (1-18:0, 2-18:1, 3-16:0) [endoplasmic reticulum membrane] SLIME rxn
   triglyceride (1-18:0, 2-18:1, 3-16:0) [endoplasmic reticulum membrane] => 0.861427 triglyceride backbone [endoplasmic reticulum membrane] + 0.256429 C16:0 chain [cytoplasm] + 0.284483 C18:0 chain [cytoplasm] + 0.282467 C18:1 chain [cytoplasm]
   Note: NOTES: pseudo-reaction part of the SLIMEr formalism (PR #112); units in mg/gDWh

2832. triglyceride (1-18:1, 2-16:1, 3-16:0) [endoplasmic reticulum membrane] SLIME rxn
   triglyceride (1-18:1, 2-16:1, 3-16:0) [endoplasmic reticulum membrane] => 0.831358 triglyceride backbone [endoplasmic reticulum membrane] + 0.256429 C16:0 chain [cytoplasm] + 0.254413 C16:1 chain [cytoplasm] + 0.282467 C18:1 chain [cytoplasm]
   Note: NOTES: pseudo-reaction part of the SLIMEr formalism (PR #112); units in mg/gDWh

2833. triglyceride (1-18:1, 2-18:1, 3-16:0) [endoplasmic reticulum membrane] SLIME rxn
   triglyceride (1-18:1, 2-18:1, 3-16:0) [endoplasmic reticulum membrane] => 0.859411 triglyceride backbone [endoplasmic reticulum membrane] + 0.256429 C16:0 chain [cytoplasm] + 0.564934 C18:1 chain [cytoplasm]
   Note: NOTES: pseudo-reaction part of the SLIMEr formalism (PR #112); units in mg/gDWh

2834. triglyceride (1-16:0, 2-16:1, 3-16:1) [endoplasmic reticulum membrane] SLIME rxn
   triglyceride (1-16:0, 2-16:1, 3-16:1) [endoplasmic reticulum membrane] => 0.803304 triglyceride backbone [endoplasmic reticulum membrane] + 0.256429 C16:0 chain [cytoplasm] + 0.508826 C16:1 chain [cytoplasm]
   Note: NOTES: pseudo-reaction part of the SLIMEr formalism (PR #112); units in mg/gDWh

2835. triglyceride (1-16:0, 2-18:1, 3-16:1) [endoplasmic reticulum membrane] SLIME rxn
   triglyceride (1-16:0, 2-18:1, 3-16:1) [endoplasmic reticulum membrane] => 0.831358 triglyceride backbone [endoplasmic reticulum membrane] + 0.256429 C16:0 chain [cytoplasm] + 0.254413 C16:1 chain [cytoplasm] + 0.282467 C18:1 chain [cytoplasm]
   Note: NOTES: pseudo-reaction part of the SLIMEr formalism (PR #112); units in mg/gDWh

2836. triglyceride (1-16:1, 2-16:1, 3-16:1) [endoplasmic reticulum membrane] SLIME rxn
   triglyceride (1-16:1, 2-16:1, 3-16:1) [endoplasmic reticulum membrane] => 0.801288 triglyceride backbone [endoplasmic reticulum membrane] + 0.763239 C16:1 chain [cytoplasm]
   Note: NOTES: pseudo-reaction part of the SLIMEr formalism (PR #112); units in mg/gDWh

2837. triglyceride (1-16:1, 2-18:1, 3-16:1) [endoplasmic reticulum membrane] SLIME rxn
   triglyceride (1-16:1, 2-18:1, 3-16:1) [endoplasmic reticulum membrane] => 0.829342 triglyceride backbone [endoplasmic reticulum membrane] + 0.508826 C16:1 chain [cytoplasm] + 0.282467 C18:1 chain [cytoplasm]
   Note: NOTES: pseudo-reaction part of the SLIMEr formalism (PR #112); units in mg/gDWh

2838. triglyceride (1-18:0, 2-16:1, 3-16:1) [endoplasmic reticulum membrane] SLIME rxn
   triglyceride (1-18:0, 2-16:1, 3-16:1) [endoplasmic reticulum membrane] => 0.831358 triglyceride backbone [endoplasmic reticulum membrane] + 0.508826 C16:1 chain [cytoplasm] + 0.284483 C18:0 chain [cytoplasm]
   Note: NOTES: pseudo-reaction part of the SLIMEr formalism (PR #112); units in mg/gDWh

2839. triglyceride (1-18:0, 2-18:1, 3-16:1) [endoplasmic reticulum membrane] SLIME rxn
   triglyceride (1-18:0, 2-18:1, 3-16:1) [endoplasmic reticulum membrane] => 0.859411 triglyceride backbone [endoplasmic reticulum membrane] + 0.254413 C16:1 chain [cytoplasm] + 0.284483 C18:0 chain [cytoplasm] + 0.282467 C18:1 chain [cytoplasm]
   Note: NOTES: pseudo-reaction part of the SLIMEr formalism (PR #112); units in mg/gDWh

2840. triglyceride (1-18:1, 2-16:1, 3-16:1) [endoplasmic reticulum membrane] SLIME rxn
   triglyceride (1-18:1, 2-16:1, 3-16:1) [endoplasmic reticulum membrane] => 0.829342 triglyceride backbone [endoplasmic reticulum membrane] + 0.508826 C16:1 chain [cytoplasm] + 0.282467 C18:1 chain [cytoplasm]
   Note: NOTES: pseudo-reaction part of the SLIMEr formalism (PR #112); units in mg/gDWh

2841. triglyceride (1-18:1, 2-18:1, 3-16:1) [endoplasmic reticulum membrane] SLIME rxn
   triglyceride (1-18:1, 2-18:1, 3-16:1) [endoplasmic reticulum membrane] => 0.857395 triglyceride backbone [endoplasmic reticulum membrane] + 0.254413 C16:1 chain [cytoplasm] + 0.564934 C18:1 chain [cytoplasm]
   Note: NOTES: pseudo-reaction part of the SLIMEr formalism (PR #112); units in mg/gDWh

2842. triglyceride (1-16:0, 2-16:1, 3-18:0) [endoplasmic reticulum membrane] SLIME rxn
   triglyceride (1-16:0, 2-16:1, 3-18:0) [endoplasmic reticulum membrane] => 0.833373 triglyceride backbone [endoplasmic reticulum membrane] + 0.256429 C16:0 chain [cytoplasm] + 0.254413 C16:1 chain [cytoplasm] + 0.284483 C18:0 chain [cytoplasm]
   Note: NOTES: pseudo-reaction part of the SLIMEr formalism (PR #112); units in mg/gDWh

2843. triglyceride (1-16:0, 2-18:1, 3-18:0) [endoplasmic reticulum membrane] SLIME rxn
   triglyceride (1-16:0, 2-18:1, 3-18:0) [endoplasmic reticulum membrane] => 0.861427 triglyceride backbone [endoplasmic reticulum membrane] + 0.256429 C16:0 chain [cytoplasm] + 0.284483 C18:0 chain [cytoplasm] + 0.282467 C18:1 chain [cytoplasm]
   Note: NOTES: pseudo-reaction part of the SLIMEr formalism (PR #112); units in mg/gDWh

2844. triglyceride (1-16:1, 2-16:1, 3-18:0) [endoplasmic reticulum membrane] SLIME rxn
   triglyceride (1-16:1, 2-16:1, 3-18:0) [endoplasmic reticulum membrane] => 0.831358 triglyceride backbone [endoplasmic reticulum membrane] + 0.508826 C16:1 chain [cytoplasm] + 0.284483 C18:0 chain [cytoplasm]
   Note: NOTES: pseudo-reaction part of the SLIMEr formalism (PR #112); units in mg/gDWh

2845. triglyceride (1-16:1, 2-18:1, 3-18:0) [endoplasmic reticulum membrane] SLIME rxn
   triglyceride (1-16:1, 2-18:1, 3-18:0) [endoplasmic reticulum membrane] => 0.859411 triglyceride backbone [endoplasmic reticulum membrane] + 0.254413 C16:1 chain [cytoplasm] + 0.284483 C18:0 chain [cytoplasm] + 0.282467 C18:1 chain [cytoplasm]
   Note: NOTES: pseudo-reaction part of the SLIMEr formalism (PR #112); units in mg/gDWh

2846. triglyceride (1-18:0, 2-16:1, 3-18:0) [endoplasmic reticulum membrane] SLIME rxn
   triglyceride (1-18:0, 2-16:1, 3-18:0) [endoplasmic reticulum membrane] => 0.861427 triglyceride backbone [endoplasmic reticulum membrane] + 0.254413 C16:1 chain [cytoplasm] + 0.568965 C18:0 chain [cytoplasm]
   Note: NOTES: pseudo-reaction part of the SLIMEr formalism (PR #112); units in mg/gDWh

2847. triglyceride (1-18:0, 2-18:1, 3-18:0) [endoplasmic reticulum membrane] SLIME rxn
   triglyceride (1-18:0, 2-18:1, 3-18:0) [endoplasmic reticulum membrane] => 0.889481 triglyceride backbone [endoplasmic reticulum membrane] + 0.568965 C18:0 chain [cytoplasm] + 0.282467 C18:1 chain [cytoplasm]
   Note: NOTES: pseudo-reaction part of the SLIMEr formalism (PR #112); units in mg/gDWh

2848. triglyceride (1-18:1, 2-16:1, 3-18:0) [endoplasmic reticulum membrane] SLIME rxn
   triglyceride (1-18:1, 2-16:1, 3-18:0) [endoplasmic reticulum membrane] => 0.859411 triglyceride backbone [endoplasmic reticulum membrane] + 0.254413 C16:1 chain [cytoplasm] + 0.284483 C18:0 chain [cytoplasm] + 0.282467 C18:1 chain [cytoplasm]
   Note: NOTES: pseudo-reaction part of the SLIMEr formalism (PR #112); units in mg/gDWh

2849. triglyceride (1-18:1, 2-18:1, 3-18:0) [endoplasmic reticulum membrane] SLIME rxn
   triglyceride (1-18:1, 2-18:1, 3-18:0) [endoplasmic reticulum membrane] => 0.887465 triglyceride backbone [endoplasmic reticulum membrane] + 0.284483 C18:0 chain [cytoplasm] + 0.564934 C18:1 chain [cytoplasm]
   Note: NOTES: pseudo-reaction part of the SLIMEr formalism (PR #112); units in mg/gDWh

2850. triglyceride (1-16:0, 2-16:1, 3-18:1) [endoplasmic reticulum membrane] SLIME rxn
   triglyceride (1-16:0, 2-16:1, 3-18:1) [endoplasmic reticulum membrane] => 0.831358 triglyceride backbone [endoplasmic reticulum membrane] + 0.256429 C16:0 chain [cytoplasm] + 0.254413 C16:1 chain [cytoplasm] + 0.282467 C18:1 chain [cytoplasm]
   Note: NOTES: pseudo-reaction part of the SLIMEr formalism (PR #112); units in mg/gDWh

2851. triglyceride (1-16:0, 2-18:1, 3-18:1) [endoplasmic reticulum membrane] SLIME rxn
   triglyceride (1-16:0, 2-18:1, 3-18:1) [endoplasmic reticulum membrane] => 0.859411 triglyceride backbone [endoplasmic reticulum membrane] + 0.256429 C16:0 chain [cytoplasm] + 0.564934 C18:1 chain [cytoplasm]
   Note: NOTES: pseudo-reaction part of the SLIMEr formalism (PR #112); units in mg/gDWh

2852. triglyceride (1-16:1, 2-16:1, 3-18:1) [endoplasmic reticulum membrane] SLIME rxn
   triglyceride (1-16:1, 2-16:1, 3-18:1) [endoplasmic reticulum membrane] => 0.829342 triglyceride backbone [endoplasmic reticulum membrane] + 0.508826 C16:1 chain [cytoplasm] + 0.282467 C18:1 chain [cytoplasm]
   Note: NOTES: pseudo-reaction part of the SLIMEr formalism (PR #112); units in mg/gDWh

2853. triglyceride (1-16:1, 2-18:1, 3-18:1) [endoplasmic reticulum membrane] SLIME rxn
   triglyceride (1-16:1, 2-18:1, 3-18:1) [endoplasmic reticulum membrane] => 0.857395 triglyceride backbone [endoplasmic reticulum membrane] + 0.254413 C16:1 chain [cytoplasm] + 0.564934 C18:1 chain [cytoplasm]
   Note: NOTES: pseudo-reaction part of the SLIMEr formalism (PR #112); units in mg/gDWh

2854. triglyceride (1-18:0, 2-16:1, 3-18:1) [endoplasmic reticulum membrane] SLIME rxn
   triglyceride (1-18:0, 2-16:1, 3-18:1) [endoplasmic reticulum membrane] => 0.859411 triglyceride backbone [endoplasmic reticulum membrane] + 0.254413 C16:1 chain [cytoplasm] + 0.284483 C18:0 chain [cytoplasm] + 0.282467 C18:1 chain [cytoplasm]
   Note: NOTES: pseudo-reaction part of the SLIMEr formalism (PR #112); units in mg/gDWh

2855. triglyceride (1-18:0, 2-18:1, 3-18:1) [endoplasmic reticulum membrane] SLIME rxn
   triglyceride (1-18:0, 2-18:1, 3-18:1) [endoplasmic reticulum membrane] => 0.887465 triglyceride backbone [endoplasmic reticulum membrane] + 0.284483 C18:0 chain [cytoplasm] + 0.564934 C18:1 chain [cytoplasm]
   Note: NOTES: pseudo-reaction part of the SLIMEr formalism (PR #112); units in mg/gDWh

2856. triglyceride (1-18:1, 2-16:1, 3-18:1) [endoplasmic reticulum membrane] SLIME rxn
   triglyceride (1-18:1, 2-16:1, 3-18:1) [endoplasmic reticulum membrane] => 0.857395 triglyceride backbone [endoplasmic reticulum membrane] + 0.254413 C16:1 chain [cytoplasm] + 0.564934 C18:1 chain [cytoplasm]
   Note: NOTES: pseudo-reaction part of the SLIMEr formalism (PR #112); units in mg/gDWh

2857. triglyceride (1-18:1, 2-18:1, 3-18:1) [endoplasmic reticulum membrane] SLIME rxn
   triglyceride (1-18:1, 2-18:1, 3-18:1) [endoplasmic reticulum membrane] => 0.885449 triglyceride backbone [endoplasmic reticulum membrane] + 0.8474 C18:1 chain [cytoplasm]
   Note: NOTES: pseudo-reaction part of the SLIMEr formalism (PR #112); units in mg/gDWh

2858. (1->3)-beta-D-glucan transport
   (1->3)-beta-D-glucan [cell envelope] => (1->3)-beta-D-glucan [cytoplasm]

2859. (1->3)-beta-D-glucan transport (reversible)
   (1->3)-beta-D-glucan [cytoplasm] => (1->3)-beta-D-glucan [cell envelope]

2860. 2-dehydro-3-deoxy-D-arabino-heptonate7-phohsphate transport
   7-phospho-2-dehydro-3-deoxy-D-arabino-heptonic acid [cytoplasm] => 7-phospho-2-dehydro-3-deoxy-D-arabino-heptonic acid [mitochondrion]

2861. 2-dehydro-3-deoxy-D-arabino-heptonate7-phohsphate transport (reversible)
   7-phospho-2-dehydro-3-deoxy-D-arabino-heptonic acid [mitochondrion] => 7-phospho-2-dehydro-3-deoxy-D-arabino-heptonic acid [cytoplasm]

2862. 2-dehydropantoate transport
   2-dehydropantoate [cytoplasm] => 2-dehydropantoate [mitochondrion]

2863. 2-dehydropantoate transport (reversible)
   2-dehydropantoate [mitochondrion] => 2-dehydropantoate [cytoplasm]

2864. 2-isopropylmalate transport
   2-isopropylmalate [cytoplasm] => 2-isopropylmalate [extracellular]

2865. 2-isopropylmalate transport (reversible)
   2-isopropylmalate [extracellular] => 2-isopropylmalate [cytoplasm]

2866. 2-isopropylmalate transport
   2-isopropylmalate [cytoplasm] => 2-isopropylmalate [mitochondrion]
   Genes: OAC1_SCHPO

2867. 2-isopropylmalate transport (reversible)
   2-isopropylmalate [mitochondrion] => 2-isopropylmalate [cytoplasm]
   Genes: OAC1_SCHPO

2868. 2-methyl-1-butanol transport
   2-methylbutanol [cytoplasm] => 2-methylbutanol [extracellular]

2869. 2-methyl-1-butanol transport (reversible)
   2-methylbutanol [extracellular] => 2-methylbutanol [cytoplasm]

2870. 2-methyl-1-butanol transport
   2-methylbutanol [cytoplasm] => 2-methylbutanol [mitochondrion]

2871. 2-methyl-1-butanol transport (reversible)
   2-methylbutanol [mitochondrion] => 2-methylbutanol [cytoplasm]

2872. 2-methylbutanal transport
   2-methylbutanal [cytoplasm] => 2-methylbutanal [extracellular]

2873. 2-methylbutanal transport (reversible)
   2-methylbutanal [extracellular] => 2-methylbutanal [cytoplasm]

2874. 2-methylbutanal transport
   2-methylbutanal [cytoplasm] => 2-methylbutanal [mitochondrion]

2875. 2-methylbutanal transport (reversible)
   2-methylbutanal [mitochondrion] => 2-methylbutanal [cytoplasm]

2876. 2-methylpropanal transport
   isobutyraldehyde [cytoplasm] => isobutyraldehyde [extracellular]

2877. 2-methylpropanal transport (reversible)
   isobutyraldehyde [extracellular] => isobutyraldehyde [cytoplasm]

2878. 2-methylpropanal transport
   isobutyraldehyde [cytoplasm] => isobutyraldehyde [mitochondrion]

2879. 2-methylpropanal transport (reversible)
   isobutyraldehyde [mitochondrion] => isobutyraldehyde [cytoplasm]

2880. 2-phenylethanol transport
   2-phenylethanol [extracellular] => 2-phenylethanol [cytoplasm]

2881. 2-phenylethanol transport (reversible)
   2-phenylethanol [cytoplasm] => 2-phenylethanol [extracellular]

2882. 2-phenylethanol transport (reversible)
   2-phenylethanol [cytoplasm] => 2-phenylethanol [mitochondrion]

2883. 2-phenylethanol transport
   2-phenylethanol [mitochondrion] => 2-phenylethanol [cytoplasm]

2884. 3-carboxy-4-methyl-2-oxopentanoate transport
   (2S)-2-isopropyl-3-oxosuccinate [cytoplasm] => (2S)-2-isopropyl-3-oxosuccinate [mitochondrion]

2885. 3-carboxy-4-methyl-2-oxopentanoate transport (reversible)
   (2S)-2-isopropyl-3-oxosuccinate [mitochondrion] => (2S)-2-isopropyl-3-oxosuccinate [cytoplasm]

2886. 3-methyl-2-oxopentanoate transport
   (S)-3-methyl-2-oxopentanoate [cytoplasm] => (S)-3-methyl-2-oxopentanoate [mitochondrion]

2887. 3-methyl-2-oxopentanoate transport (reversible)
   (S)-3-methyl-2-oxopentanoate [mitochondrion] => (S)-3-methyl-2-oxopentanoate [cytoplasm]

2888. 3-methyl-oxopentanoate trasport (reversible)
   (S)-3-methyl-2-oxopentanoate [cytoplasm] => (S)-3-methyl-2-oxopentanoate [extracellular]

2889. 3-methyl-oxopentanoate trasport
   (S)-3-methyl-2-oxopentanoate [extracellular] => (S)-3-methyl-2-oxopentanoate [cytoplasm]

2890. 3-methylbutanal transport
   3-methylbutanal [cytoplasm] => 3-methylbutanal [extracellular]

2891. 3-methylbutanal transport (reversible)
   3-methylbutanal [extracellular] => 3-methylbutanal [cytoplasm]

2892. 3-methylbutanal transport
   3-methylbutanal [cytoplasm] => 3-methylbutanal [mitochondrion]

2893. 3-methylbutanal transport (reversible)
   3-methylbutanal [mitochondrion] => 3-methylbutanal [cytoplasm]

2894. 3-octaprenyl-4-hydroxybenzoate transport
   3-hexaprenyl-4-hydroxybenzoic acid [cytoplasm] => 3-hexaprenyl-4-hydroxybenzoic acid [mitochondrion]

2895. 3-octaprenyl-4-hydroxybenzoate transport (reversible)
   3-hexaprenyl-4-hydroxybenzoic acid [mitochondrion] => 3-hexaprenyl-4-hydroxybenzoic acid [cytoplasm]

2896. 4-hydroxy-2-oxoglutarate transport
   4-hydroxy-2-oxoglutarate [cytoplasm] => 4-hydroxy-2-oxoglutarate [mitochondrion]